# RNA biosynthesis > RNA polymerase II-dependent transcription > transcription co-activation > MEDIATOR complex > middle module

Organism: Olea europaea
Source: MapMan bin assignment (PLAZA 5.0)

RNA biosynthesis > RNA polymerase II-dependent transcription > transcription co-activation > MEDIATOR complex > middle module > component MED4 (2):
Oeu026072.1, Oeu029550.1

RNA biosynthesis > RNA polymerase II-dependent transcription > transcription co-activation > MEDIATOR complex > middle module > component MED7 (1):
Oeu057599.1

RNA biosynthesis > RNA polymerase II-dependent transcription > transcription co-activation > MEDIATOR complex > middle module > component MED10 (1):
- Oeu022035.1

RNA biosynthesis > RNA polymerase II-dependent transcription > transcription co-activation > MEDIATOR complex > middle module > component MED21 (3):
- Oeu033197.1
- Oeu033198.1
- Oeu037360.1

RNA biosynthesis > RNA polymerase II-dependent transcription > transcription co-activation > MEDIATOR complex > middle module > component MED31 (1):
Oeu046440.1

Identifier: 15.3.4.4.2
Parent bin: RNA biosynthesis > RNA polymerase II-dependent transcription > transcription co-activation > MEDIATOR complex
Child terms with annotated genes: RNA biosynthesis > RNA polymerase II-dependent transcription > transcription co-activation > MEDIATOR complex > middle module > component MED4 (2); RNA biosynthesis > RNA polymerase II-dependent transcription > transcription co-activation > MEDIATOR complex > middle module > component MED7 (1); RNA biosynthesis > RNA polymerase II-dependent transcription > transcription co-activation > MEDIATOR complex > middle module > component MED10 (1); RNA biosynthesis > RNA polymerase II-dependent transcription > transcription co-activation > MEDIATOR complex > middle module > component MED21 (3); RNA biosynthesis > RNA polymerase II-dependent transcription > transcription co-activation > MEDIATOR complex > middle module > component MED31 (1)
